Organism: Penicillium digitatum PHI26. Proteins placed by automatic annotation (unreviewed entries).

Member: trichodiene synthase (EC 4.2.3.6). Genes: PDIG_00600 (K9GZ67)
  (2E,6E)-farnesyl diphosphate = trichodiene + diphosphate [RHEA:12052]

Pathway: trichothecene biosynthesis (sesquiterpene biosynthesis) in Penicillium digitatum PHI26.
